Organism: Drosophila guanche. Proteins placed by automatic annotation (unreviewed entries).

Sub-pathway: 5-amino-1-(5-phospho-D-ribosyl)imidazole from N(2)-formyl-N(1)-(5-phospho-D-ribosyl)glycinamide
Step 1 of 2: phosphoribosylformylglycinamidine synthase (EC 6.3.5.3). Genes: DGUA_6G004729 (A0A3B0KLY5)
  N(2)-formyl-N(1)-(5-phospho-beta-D-ribosyl)glycinamide + L-glutamine + ATP + H2O = 2-formamido-N(1)-(5-O-phospho-beta-D-ribosyl)acetamidine + L-glutamate + ADP + phosphate + H(+) [RHEA:17129]
Step 2 of 2: phosphoribosylformylglycinamidine cyclo-ligase (EC 6.3.3.1); phosphoribosylamine--glycine ligase (EC 6.3.4.13); phosphoribosylglycinamide formyltransferase 1 (EC 2.1.2.2). Genes: DGUA_6G014211 (A0A3B0K9P1)
  2-formamido-N(1)-(5-O-phospho-beta-D-ribosyl)acetamidine + ATP = 5-amino-1-(5-phospho-beta-D-ribosyl)imidazole + ADP + phosphate + H(+) [RHEA:23032]
  5-phospho-beta-D-ribosylamine + glycine + ATP = N(1)-(5-phospho-beta-D-ribosyl)glycinamide + ADP + phosphate + H(+) [RHEA:17453]
  N(1)-(5-phospho-beta-D-ribosyl)glycinamide + (6R)-10-formyltetrahydrofolate = N(2)-formyl-N(1)-(5-phospho-beta-D-ribosyl)glycinamide + (6S)-5,6,7,8-tetrahydrofolate + H(+) [RHEA:15053]

Sub-pathway: 5-amino-1-(5-phospho-D-ribosyl)imidazole-4-carboxamide from 5-amino-1-(5-phospho-D-ribosyl)imidazole-4-carboxylate
Step 2 of 2: adenylosuccinate lyase (EC 4.3.2.2). Genes: DGUA_6G018009 (A0A3B0JLJ4)
  N(6)-(1,2-dicarboxyethyl)-AMP = fumarate + AMP [RHEA:16853]
  (2S)-2-[5-amino-1-(5-phospho-beta-D-ribosyl)imidazole-4-carboxamido]succinate = 5-amino-1-(5-phospho-beta-D-ribosyl)imidazole-4-carboxamide + fumarate [RHEA:23920]

Sub-pathway: IMP from 5-formamido-1-(5-phospho-D-ribosyl)imidazole-4-carboxamide
Step 1 of 1: IMP cyclohydrolase (EC 3.5.4.10); phosphoribosylaminoimidazolecarboxamide formyltransferase (EC 2.1.2.3). Genes: DGUA_6G005199 (A0A3B0K9U7)
  IMP + H2O = 5-formamido-1-(5-phospho-D-ribosyl)imidazole-4-carboxamide [RHEA:18445]
  (6R)-10-formyltetrahydrofolate + 5-amino-1-(5-phospho-beta-D-ribosyl)imidazole-4-carboxamide = 5-formamido-1-(5-phospho-D-ribosyl)imidazole-4-carboxamide + (6S)-5,6,7,8-tetrahydrofolate [RHEA:22192]
  10-formyldihydrofolate + 5-amino-1-(5-phospho-beta-D-ribosyl)imidazole-4-carboxamide = 5-formamido-1-(5-phospho-D-ribosyl)imidazole-4-carboxamide + 7,8-dihydrofolate [RHEA:59144]

Sub-pathway: N(1)-(5-phospho-D-ribosyl)glycinamide from 5-phospho-alpha-D-ribose 1-diphosphate
Step 1 of 2: amidophosphoribosyltransferase (EC 2.4.2.14). Genes: DGUA_6G016564 (A0A3B0KEE7), DGUA_6G010011 (A0A3B0KNY5)
  5-phospho-beta-D-ribosylamine + L-glutamate + diphosphate = 5-phospho-alpha-D-ribose 1-diphosphate + L-glutamine + H2O [RHEA:14905]

Not placed at a step:
Other members. Genes: DGUA_6G018535 (A0A3B0K3H1)

Pathway: IMP biosynthesis via de novo pathway (purine metabolism) in Drosophila guanche.
